Organism: Eutrema salsugineum
Source: PlantRegMap
Method: promoter motif matches that lie in conserved elements or pass the FunTFBS conservation filter

Targets with a functional binding site (FunTFBS) (52):
Thhalv10016764m.g, Thhalv10022366m.g, Thhalv10012762m.g, Thhalv10019138m.g, Thhalv10010935m.g, Thhalv10002754m.g, Thhalv10000042m.g, Thhalv10019788m.g, Thhalv10009425m.g, Thhalv10003127m.g, Thhalv10013252m.g, Thhalv10024349m.g, Thhalv10005880m.g, Thhalv10022312m.g, Thhalv10024937m.g, Thhalv10001377m.g, Thhalv10009907m.g, Thhalv10017454m.g, Thhalv10028928m.g, Thhalv10015583m.g, Thhalv10009642m.g, Thhalv10028858m.g, Thhalv10017878m.g, Thhalv10003718m.g, Thhalv10000560m.g,
Thhalv10013280m.g, Thhalv10006291m.g, Thhalv10001920m.g, Thhalv10003431m.g, Thhalv10002484m.g, Thhalv10012320m.g, Thhalv10011481m.g, Thhalv10027068m.g, Thhalv10014720m.g, Thhalv10024790m.g, Thhalv10020487m.g, Thhalv10012719m.g, Thhalv10009382m.g, Thhalv10016337m.g, Thhalv10001561m.g, Thhalv10022301m.g, Thhalv10019679m.g, Thhalv10027244m.g, Thhalv10008115m.g, Thhalv10016907m.g, Thhalv10005774m.g, Thhalv10005353m.g, Thhalv10002347m.g, Thhalv10016439m.g, Thhalv10027486m.g,
Thhalv10005966m.g, Thhalv10014272m.g

Targets with a motif in a conserved element (249):
Thhalv10000024m.g, Thhalv10000054m.g, Thhalv10000180m.g, Thhalv10000332m.g, Thhalv10000408m.g, Thhalv10000531m.g, Thhalv10001190m.g, Thhalv10001285m.g, Thhalv10001295m.g, Thhalv10001465m.g, Thhalv10002285m.g, Thhalv10002481m.g, Thhalv10002643m.g, Thhalv10003149m.g, Thhalv10003168m.g, Thhalv10003202m.g, Thhalv10003291m.g, Thhalv10003512m.g, Thhalv10003709m.g, Thhalv10003730m.g, Thhalv10003744m.g, Thhalv10004050m.g, Thhalv10004200m.g, Thhalv10004329m.g, Thhalv10004330m.g,
Thhalv10004371m.g, Thhalv10004516m.g, Thhalv10004569m.g, Thhalv10004616m.g, Thhalv10004752m.g, Thhalv10005007m.g, Thhalv10005027m.g, Thhalv10005072m.g, Thhalv10005255m.g, Thhalv10005330m.g, Thhalv10005503m.g, Thhalv10005561m.g, Thhalv10005750m.g, Thhalv10005801m.g, Thhalv10005874m.g, Thhalv10005882m.g, Thhalv10006023m.g, Thhalv10006077m.g, Thhalv10006215m.g, Thhalv10006224m.g, Thhalv10006262m.g, Thhalv10006401m.g, Thhalv10006508m.g, Thhalv10006679m.g, Thhalv10006788m.g,
Thhalv10006844m.g, Thhalv10006987m.g, Thhalv10006990m.g, Thhalv10007002m.g, Thhalv10007205m.g, Thhalv10007269m.g, Thhalv10007369m.g, Thhalv10007445m.g, Thhalv10007546m.g, Thhalv10007552m.g, Thhalv10007576m.g, Thhalv10007701m.g, Thhalv10007749m.g, Thhalv10007792m.g, Thhalv10007824m.g, Thhalv10007871m.g, Thhalv10007987m.g, Thhalv10008120m.g, Thhalv10008226m.g, Thhalv10008249m.g, Thhalv10008283m.g, Thhalv10008341m.g, Thhalv10008430m.g, Thhalv10008518m.g, Thhalv10008553m.g,
Thhalv10008564m.g, Thhalv10008614m.g, Thhalv10008722m.g, Thhalv10008736m.g, Thhalv10008871m.g, Thhalv10009138m.g, Thhalv10009217m.g, Thhalv10009308m.g, Thhalv10009381m.g, Thhalv10009651m.g, Thhalv10009658m.g, Thhalv10009681m.g, Thhalv10009737m.g, Thhalv10010016m.g, Thhalv10010105m.g, Thhalv10010148m.g, Thhalv10010190m.g, Thhalv10010194m.g, Thhalv10010244m.g, Thhalv10010417m.g, Thhalv10010519m.g, Thhalv10010654m.g, Thhalv10010657m.g, Thhalv10010783m.g, Thhalv10010820m.g,
Thhalv10010934m.g, Thhalv10011057m.g, Thhalv10011258m.g, Thhalv10011609m.g, Thhalv10011844m.g, Thhalv10012035m.g, Thhalv10012374m.g, Thhalv10012422m.g, Thhalv10012474m.g, Thhalv10012600m.g, Thhalv10012678m.g, Thhalv10012811m.g, Thhalv10012875m.g, Thhalv10012943m.g, Thhalv10013047m.g, Thhalv10013054m.g, Thhalv10013326m.g, Thhalv10013330m.g, Thhalv10013396m.g, Thhalv10013951m.g, Thhalv10014051m.g, Thhalv10014200m.g, Thhalv10014334m.g, Thhalv10014406m.g, Thhalv10014500m.g,
Thhalv10014956m.g, Thhalv10015202m.g, Thhalv10015291m.g, Thhalv10015314m.g, Thhalv10015375m.g, Thhalv10015474m.g, Thhalv10015626m.g, Thhalv10015628m.g, Thhalv10015664m.g, Thhalv10015666m.g, Thhalv10015705m.g, Thhalv10015949m.g, Thhalv10015988m.g, Thhalv10016066m.g, Thhalv10016150m.g, Thhalv10016166m.g, Thhalv10016227m.g, Thhalv10016343m.g, Thhalv10016466m.g, Thhalv10016501m.g, Thhalv10016892m.g, Thhalv10016999m.g, Thhalv10017201m.g, Thhalv10017391m.g, Thhalv10017440m.g,
Thhalv10017469m.g, Thhalv10017475m.g, Thhalv10017489m.g, Thhalv10017551m.g, Thhalv10017579m.g, Thhalv10017592m.g, Thhalv10017624m.g, Thhalv10017644m.g, Thhalv10017645m.g, Thhalv10017658m.g, Thhalv10017706m.g, Thhalv10017735m.g, Thhalv10017783m.g, Thhalv10017852m.g, Thhalv10017867m.g, Thhalv10017943m.g, Thhalv10018222m.g, Thhalv10018265m.g, Thhalv10018455m.g, Thhalv10018499m.g, Thhalv10018683m.g, Thhalv10019347m.g, Thhalv10019454m.g, Thhalv10020103m.g, Thhalv10020312m.g,
Thhalv10020355m.g, Thhalv10020804m.g, Thhalv10021052m.g, Thhalv10021179m.g, Thhalv10021280m.g, Thhalv10021308m.g, Thhalv10021402m.g, Thhalv10021420m.g, Thhalv10021707m.g, Thhalv10021719m.g, Thhalv10021776m.g, Thhalv10021792m.g, Thhalv10021824m.g, Thhalv10021841m.g, Thhalv10021928m.g, Thhalv10021956m.g, Thhalv10022058m.g, Thhalv10022138m.g, Thhalv10022196m.g, Thhalv10023177m.g, Thhalv10023236m.g, Thhalv10023346m.g, Thhalv10023352m.g, Thhalv10024033m.g, Thhalv10024238m.g,
Thhalv10024301m.g, Thhalv10024360m.g, Thhalv10024369m.g, Thhalv10024427m.g, Thhalv10025033m.g, Thhalv10025225m.g, Thhalv10025260m.g, Thhalv10025272m.g, Thhalv10025368m.g, Thhalv10025420m.g, Thhalv10025460m.g, Thhalv10025550m.g, Thhalv10025600m.g, Thhalv10025608m.g, Thhalv10025781m.g, Thhalv10025782m.g, Thhalv10025813m.g, Thhalv10025850m.g, Thhalv10026109m.g, Thhalv10026232m.g, Thhalv10026256m.g, Thhalv10026266m.g, Thhalv10026330m.g, Thhalv10026789m.g, Thhalv10026803m.g,
Thhalv10026809m.g, Thhalv10026857m.g, Thhalv10027129m.g, Thhalv10027184m.g, Thhalv10027265m.g, Thhalv10027273m.g, Thhalv10027393m.g, Thhalv10027473m.g, Thhalv10027544m.g, Thhalv10027694m.g, Thhalv10027786m.g, Thhalv10027830m.g, Thhalv10028030m.g, Thhalv10028112m.g, Thhalv10028148m.g, Thhalv10028386m.g, Thhalv10028445m.g, Thhalv10028913m.g, Thhalv10029000m.g, Thhalv10029282m.g, Thhalv10029286m.g, Thhalv10029327m.g, Thhalv10029361m.g, Thhalv10029488m.g

Regulon: Thhalv10008249m.g targets
